# Glycerolipid metabolism - Mediterraneibacter gnavus
KEGG pathway rgn00561
Organism: Mediterraneibacter gnavus (Prokaryotes > Bacteria > Clostridia > Mediterraneibacter)
Genes are placed on KEGG's reference pathway by orthology. The organism may not use every step.
Class: Metabolism > Lipid metabolism

Reactions
- 1-Acyl-sn-glycerol 3-phosphate => Phosphatidate. Phosphatidate + CoA <=> 1-Acyl-sn-glycerol 3-phosphate + Acyl-CoA (R02241, EC 2.3.1.51). Catalysed by 1-acyl-sn-glycerol-3-phosphate acyltransferase: RGna_09955, RGna_11600.
- Glycerol => sn-Glycerol 3-phosphate. ATP + Glycerol <=> ADP + sn-Glycerol 3-phosphate (R00847, EC 2.7.1.30). Catalysed by glycerol kinase: glpK (RGna_06105), RGna_13275.
- Acyl phosphate + sn-Glycerol 3-phosphate => 1-Acyl-sn-glycerol 3-phosphate. Acyl phosphate + sn-Glycerol 3-phosphate <=> 1-Acyl-sn-glycerol 3-phosphate + Orthophosphate (R12241, EC 2.3.1.275). Catalysed by acyl phosphate:glycerol-3-phosphate acyltransferase: plsY (RGna_02105), RGna_05955.
- 1,2-Diacyl-sn-glycerol => Phosphatidate. ATP + 1,2-Diacyl-sn-glycerol <=> ADP + Phosphatidate (R02240, EC 2.7.1.107). Catalysed by diacylglycerol kinase (ATP): RGna_08720.
- 1,2-Diacyl-sn-glycerol => 3-D-Glucosyl-1,2-diacylglycerol. UDP-glucose + 1,2-Diacyl-sn-glycerol <=> UDP + 3-D-Glucosyl-1,2-diacylglycerol (R02689, EC 2.4.1.315). Catalysed by processive 1,2-diacylglycerol beta-glucosyltransferase: RGna_05950.
- 3-D-Glucosyl-1,2-diacylglycerol => Diglucosyldiacylglycerol. 3-D-Glucosyl-1,2-diacylglycerol + UDP-glucose <=> Diglucosyldiacylglycerol + UDP (R04377, EC 2.4.1.315). Catalysed by processive 1,2-diacylglycerol beta-glucosyltransferase: RGna_05950.
- Digalactosyl-diacylglycerol => 1,2-Diacyl-3-beta-D-galactosyl-sn-glycerol. Digalactosyl-diacylglycerol + H2O <=> 1,2-Diacyl-3-beta-D-galactosyl-sn-glycerol + D-Galactose (R04470, EC 3.2.1.22). Catalysed by alpha-galactosidase: RGna_17195, RGna_17200.
- 1,2-Diacyl-sn-glycerol => 1,2-Diacyl-3-alpha-D-glucosyl-sn-glycerol. UDP-glucose + 1,2-Diacyl-sn-glycerol <=> UDP + 1,2-Diacyl-3-alpha-D-glucosyl-sn-glycerol (R10850, EC 2.4.1.337). Catalysed by 1,2-diacylglycerol 3-alpha-glucosyltransferase: RGna_12500.
- Glycerol <=> Glycerone. Glycerol + NAD+ <=> Glycerone + NADH + H+ (R01034, EC 1.1.1.6). Catalysed by glycerol dehydrogenase: gldA (RGna_05475), RGna_12925.
- D-Glyceraldehyde <=> D-Glycerate. D-Glyceraldehyde + NAD+ + H2O <=> D-Glycerate + NADH + H+ (R01752, EC 1.2.1.3). Catalysed by aldehyde dehydrogenase (NAD+): RGna_09185, RGna_12425.
- D-Glycerate => 2-Phospho-D-glycerate. D-Glycerate + ATP <=> 2-Phospho-D-glycerate + ADP (R08572, EC 2.7.1.165). Catalysed by glycerate 2-kinase: RGna_03240.
- Glycerol <=> D-Glyceraldehyde. Glycerol + NADP+ <=> D-Glyceraldehyde + NADPH + H+ (R01041, EC 1.1.1.2). Catalysed by alcohol dehydrogenase (NADP+): RGna_15205.
- Acyl-[acyl-carrier protein] => Acyl phosphate. Acyl-[acyl-carrier protein] + Orthophosphate <=> Acyl phosphate + Acyl-carrier protein (R12240, EC 2.3.1.274). Catalysed by phosphate acyltransferase: RGna_02020.
